AGORA2 Eubacterium rectale ATCC 33656: Bile acid metabolism
Organism: Eubacterium rectale ATCC 33656
4 reactions and 1 gene.

1. Glycochenodeoxycholate hydrolysis by bile salt hydrolase (EC 3.5.1.24) (GCDCHOLBHSe)
   glycochenodeoxycholate + H2O -> chenodeoxycholate + Glycine + H+  (extracellular space)
   Genes: 515619.6.2993.peg

2. Glycocholate hydrolysis by bile salt hydrolase (EC 3.5.1.24) (GCHOLBHSe)
   glycocholate + H2O -> Cholate + Glycine + H+  (extracellular space)
   Genes: 515619.6.2993.peg

3. Taurochenodeoxycholate hydrolysis by bile salt hydrolase (EC 3.5.1.24, EC 3.5.1.74) (TCDCHOLBHSe)
   H2O + taurochenodeoxycholate -> chenodeoxycholate + H+ + Taurine  (extracellular space)
   Genes: 515619.6.2993.peg

4. Taurocholate hydrolysis by bile salt hydrolase (EC 3.5.1.24) (TCHOLBHSe)
   H2O + taurocholate -> Cholate + H+ + Taurine  (extracellular space)
   Genes: 515619.6.2993.peg